Organism: Nocardioides kongjuensis. Proteins placed by automatic annotation (unreviewed entries).

Member: maltokinase (EC 2.7.1.175). Genes: BJ958_000382 (A0A852RHL5)
  D-maltose + ATP = alpha-maltose 1-phosphate + ADP + H(+) [RHEA:31915]
Other members. Genes: glgB (BJ958_000376, A0A852RIY6)

Pathway: glycogen biosynthesis (glycan biosynthesis) in Nocardioides kongjuensis.
